Organism: Marchantia polymorpha
Source: MapMan bin assignment (PLAZA 5.0)

Genes assigned to this bin (1):
- Mapoly0026s0045

MapMan bin: Vesicle trafficking > post-Golgi trafficking > vesicle tethering > RAB-GTPase guanyl-nucleotide exchange > RAB-H1 GTPase nucleotide exchange factor (LOT)
Identifier: 22.3.4.3.1
Parent bin: Vesicle trafficking > post-Golgi trafficking > vesicle tethering > RAB-GTPase guanyl-nucleotide exchange
